L-methionine biosynthesis via de novo pathway in Adlercreutzia mucosicola

Class: Amino-acid biosynthesis. Proteins placed by automatic annotation (unreviewed entries).

Sub-pathway: L-homoserine from L-aspartate
Step 1 of 3: aspartate kinase (EC 2.7.2.4). Genes: GKZ27_07820 (A0A6N8JRA5)
  L-aspartate + ATP = 4-phospho-L-aspartate + ADP [RHEA:23776]
Step 2 of 3: aspartate-semialdehyde dehydrogenase (EC 1.2.1.11). Genes: asd (GKZ27_07815, A0A6N8JQR7)
  L-aspartate 4-semialdehyde + phosphate + NADP(+) = 4-phospho-L-aspartate + NADPH + H(+) [RHEA:24284]
Step 3 of 3: homoserine dehydrogenase (EC 1.1.1.3). Genes: GKZ27_10445 (A0A6N8JQH6)
  L-homoserine + NAD(+) = L-aspartate 4-semialdehyde + NADH + H(+) [RHEA:15757]
  L-homoserine + NADP(+) = L-aspartate 4-semialdehyde + NADPH + H(+) [RHEA:15761]

Sub-pathway: O-acetyl-L-homoserine from L-homoserine
Step 1 of 1: homoserine O-acetyltransferase (EC 2.3.1.31). Genes: metA (GKZ27_10405, A0A6N8JRM5)
  L-homoserine + acetyl-CoA = O-acetyl-L-homoserine + CoA [RHEA:13701]
